(S)-allantoin degradation in Lentibacillus amyloliquefaciens

Class: Nitrogen metabolism. Proteins placed by automatic annotation (unreviewed entries).

Sub-pathway: allantoate from (S)-allantoin
Step 1 of 1: allantoinase (EC 3.5.2.5). Genes: allB (AOX59_07630, A0A0U4DT20), allB (AOX59_07635, A0A0U4ED53)
  (S)-allantoin + H2O = allantoate + H(+) [RHEA:17029]
